# Cellular respiration > oxidative phosphorylation > NADH dehydrogenase complex > non-core modules > component NDUFC2

Organism: Anthoceros agrestis
Source: MapMan bin assignment (PLAZA 5.0)

Genes assigned to this bin (1):
- AagrBONN_evm.TU.Sc2ySwM_362.2068

Identifier: 2.4.1.4.7
Parent bin: Cellular respiration > oxidative phosphorylation > NADH dehydrogenase complex > non-core modules
